Pathway: D-Amino acid metabolism - Mangrovivirga cuniculi
KEGG pathway fpf00470
Organism: Mangrovivirga cuniculi (Prokaryotes > Bacteria > Bacteroidota > Mangrovivirga)
Genes are placed on KEGG's reference pathway by orthology. The organism may not use every step.
Class: Metabolism > Metabolism of other amino acids

Reactions:
- L-Alanine <=> D-Alanine (R00401, EC 5.1.1.1). Catalysed by alanine racemase: alr (DCC35_02065), alr (DCC35_18730); Alr-MurF fusion protein: DCC35_00965.
- D-Alanine => D-Alanyl-D-alanine. ATP + 2 D-Alanine <=> ADP + Orthophosphate + D-Alanyl-D-alanine (R01150, EC 6.3.2.4). Catalysed by D-alanine-D-alanine ligase: DCC35_09405.
- L-Aspartate <=> D-Aspartate (R00491, EC 5.1.1.13). Catalysed by aspartate racemase: DCC35_10620.
- D-Glutamine => D-Glutamate. D-Glutamine + H2O <=> D-Glutamate + Ammonia (R01579, EC 3.5.1.2). Catalysed by glutaminase: DCC35_10580, DCC35_18640.
- D-Glutamate => UDP-N-acetylmuramoyl-L-alanyl-D-glutamate. ATP + UDP-N-acetylmuramoyl-L-alanine + D-Glutamate <=> ADP + Orthophosphate + UDP-N-acetylmuramoyl-L-alanyl-D-glutamate (R02783, EC 6.3.2.9). Catalysed by UDP-N-acetylmuramoylalanine--D-glutamate ligase: murD (DCC35_07270).
- L-Glutamate <=> D-Glutamate (R00260, EC 5.1.1.3). Catalysed by glutamate racemase: murI (DCC35_17260).
- L-Ornithine <=> D-Ornithine (R00672, EC 5.1.1.12). Catalysed by ornithine racemase: DCC35_02060.
- LL-2,6-Diaminoheptanedioate <=> meso-2,6-Diaminoheptanedioate (R02735, EC 5.1.1.7). Catalysed by diaminopimelate epimerase: DCC35_02600.
- meso-2,6-Diaminoheptanedioate => L-Lysine. meso-2,6-Diaminoheptanedioate <=> L-Lysine + CO2 (R00451, EC 4.1.1.20). Catalysed by diaminopimelate decarboxylase: lysA (DCC35_00955).

Compounds on the reference map, across all species:
Pyruvate; L-Glutamate; 2-Oxoglutarate; Oxaloacetate; Glycine; L-Alanine; L-Lysine; L-Aspartate; L-Arginine; L-Glutamine; L-Serine; L-Methionine; L-Ornithine; L-Phenylalanine; Acetaldehyde; L-Cysteine; D-Alanine; Putrescine; L-Histidine; L-Proline; Phenylpyruvate; L-Threonine; D-Glutamate; D-Aspartate; 5-Aminopentanoate; 2,5-Dioxopentanoate; D-Ornithine; N-Acetyl-L-glutamate; LL-2,6-Diaminoheptanedioate; meso-2,6-Diaminoheptanedioate; UDP-N-acetylmuramoyl-L-alanyl-D-glutamate; D-Lysine; D-Serine; D-Proline; D-Arginine; D-Cysteine; D-Glutamine; D-Threonine; D-Methionine; D-Alanyl-D-alanine; 5-Amino-2-oxopentanoic acid; Hydroxyproline; 4-Methylthio-2-oxobutanoic acid; Bacitracin; Cadaverine; D-Lombricine; 5-Oxo-D-proline; D-Phenylalanine; N-Phospho-D-lombricine; 6-Amino-2-oxohexanoate; 2-Amino-4-oxopentanoic acid; cis-4-Hydroxy-D-proline; 1-Pyrroline-2-carboxylate; 5-Guanidino-2-oxopentanoate; 5-D-Glutamyl-D-glutamyl-peptide; (2R,4S)-2,4-Diaminopentanoate; O-D-Alanyl-poly(ribitol phosphate); 1-Pyrroline-4-hydroxy-2-carboxylate; D-Alanyl-alanyl-poly(glycerolphosphate); (2R,5S)-2,5-Diaminohexanoate; N-Acetyl-D-phenylalanine; 2-Amino-5-oxohexanoate; Linatine; 2-Oxo-4-hydroxy-5-aminovalerate; Pyrrole-2-carboxylate; D-Histidine; Staphylopine; (2S)-2-Amino-4-{[(1R)-1-carboxy-2-(1H-imidazol-4-yl)ethyl]amino}butanoate; N-Acetyl-D-glutamate

Related pathways:
- Glycolysis / Gluconeogenesis; Citrate cycle (TCA cycle); Alanine, aspartate and glutamate metabolism; Glycine, serine and threonine metabolism; Cysteine and methionine metabolism; Lysine biosynthesis; Lysine degradation; Arginine and proline metabolism; Histidine metabolism; Phenylalanine metabolism; Peptidoglycan biosynthesis; Pyruvate metabolism
